A KEGG organism pathway
Organism: Limosilactobacillus gastricus (Prokaryotes > Bacteria > Bacilli > Limosilactobacillus)
Derived from the reference map by orthology, which does not show that the pathway is active here.

## Reactions
- L-Glutamate => gamma-L-Glutamyl-L-cysteine. ATP + L-Glutamate + L-Cysteine <=> ADP + Orthophosphate + gamma-L-Glutamyl-L-cysteine (R00894, EC 6.3.2.2). Catalysed by glutamate---cysteine ligase: LG045_03805, LG045_04075.
- 5-Oxoproline => L-Glutamate. ATP + 5-Oxoproline + 2 H2O <=> ADP + Orthophosphate + L-Glutamate (R00251, EC 3.5.2.9). Catalysed by 5-oxoprolinase (ATP-hydrolysing) subunit A: pxpA (LG045_03860).
- Cys-Gly => Glycine + L-Cysteine. Cys-Gly + H2O <=> L-Cysteine + Glycine (R00899, EC 3.4.11.2). Catalysed by aminopeptidase N: LG045_00990.
- R-S-Cysteinylglycine => S-Substituted L-cysteine + Glycine. R-S-Cysteinylglycine + H2O <=> S-Substituted L-cysteine + Glycine (R04951, EC 3.4.11.2). Catalysed by aminopeptidase N: LG045_00990.
- NADP+ => NADPH. 6-Phospho-D-gluconate + NADP+ <=> D-Ribulose 5-phosphate + CO2 + NADPH + H+ (R01528, EC 1.1.1.44). Catalysed by 6-phosphogluconate dehydrogenase: gndA (LG045_09010).
- NADP+ => NADPH. beta-D-Glucose 6-phosphate + NADP+ <=> D-Glucono-1,5-lactone 6-phosphate + NADPH + H+ (R02736, EC 1.1.1.363, 1.1.1.49). Catalysed by glucose-6-phosphate 1-dehydrogenase: LG045_09000.

Name of this pathway: Glutathione metabolism - Limosilactobacillus gastricus
KEGG pathway lgas00480
Class: Metabolism > Metabolism of other amino acids
